L-cysteine biosynthesis in Clostridium combesii

Class: Amino-acid biosynthesis. Proteins placed by automatic annotation (unreviewed entries).

Sub-pathway: L-cysteine from L-serine
Step 1 of 2: serine O-acetyltransferase (EC 2.3.1.30). Genes: cysE (CS538_11520, A0A2G7HFU5)
  L-serine + acetyl-CoA = O-acetyl-L-serine + CoA [RHEA:24560]
Step 2 of 2: cysteine synthase (EC 2.5.1.47). Genes: cysK (CS538_14340, A0A2G7HE96), cysK (CS538_11515, A0A2G7HFT0), cysK (CS538_00670, A0A2G7HMD2)
  O-acetyl-L-serine + hydrogen sulfide = L-cysteine + acetate [RHEA:14829]
